Nucleotide salvage pathway in Bacteroides thetaiotaomicron ERR2221264
Subsystem of AGORA2 Bacteroides thetaiotaomicron ERR2221264, a genome-scale metabolic model of Bacteroides thetaiotaomicron ERR2221264, version 2.01. It holds 4 reactions and 3 genes.

- Adenine + 5-Phospho-alpha-D-ribose 1-diphosphate => AMP + Diphosphate in the cytosol. Adenine Phosphoribosyltransferase (EC 2.4.2.7, 2.4.2.8), encoded by ERR2221264.contigs.RAST.CDS.2582.
- Guanine + 5-Phospho-alpha-D-ribose 1-diphosphate => GMP + Diphosphate in the cytosol. Guanine Phosphoribosyltransferase (EC 2.4.2.22, 2.4.2.7, 2.4.2.8), encoded by ERR2221264.contigs.RAST.CDS.4260.
- Hypoxanthine + 5-Phospho-alpha-D-ribose 1-diphosphate => IMP + Diphosphate in the cytosol. Hypoxanthine Phosphoribosyltransferase (Hypoxanthine) (EC 2.4.2.8), encoded by ERR2221264.contigs.RAST.CDS.4260.
- 5-Phospho-alpha-D-ribose 1-diphosphate + uracil => Diphosphate + UMP in the cytosol. uracil phosphoribosyltransferase (EC 2.4.2.9), encoded by unknown gene and ERR2221264.contigs.RAST.CDS.3845.